A KEGG organism pathway
Organism: Crotalus tigris (Tiger rattlesnake) (Eukaryotes > Animals > Reptiles > Squamata)
Genes are placed on KEGG's reference pathway by orthology. The organism may not use every step.

Reactions
* L-Tyrosine => L-Tyrosyl-tRNA(Tyr). ATP + L-Tyrosine + tRNA(Tyr) <=> AMP + Diphosphate + L-Tyrosyl-tRNA(Tyr) (R02918, EC 6.1.1.1). Catalysed by tyrosyl-tRNA synthetase: YARS1 (120301343), YARS2 (120307494).
* L-Alanine => L-Alanyl-tRNA. ATP + L-Alanine + tRNA(Ala) <=> AMP + Diphosphate + L-Alanyl-tRNA (R03038, EC 6.1.1.7). Catalysed by alanyl-tRNA synthetase: AARS1 (120300947), AARS2 (120309625).
* L-Arginine => L-Arginyl-tRNA(Arg). ATP + L-Arginine + tRNA(Arg) <=> AMP + Diphosphate + L-Arginyl-tRNA(Arg) (R03646, EC 6.1.1.19). Catalysed by arginyl-tRNA synthetase: RARS2 (120307879), RARS1 (120312527).
* L-Asparagine => L-Asparaginyl-tRNA(Asn). ATP + L-Asparagine + tRNA(Asn) <=> AMP + Diphosphate + L-Asparaginyl-tRNA(Asn) (R03648, EC 6.1.1.22). Catalysed by asparaginyl-tRNA synthetase: NARS1 (120314705), NARS2 (120319397).
* L-Asparaginyl-tRNA(Asn) => L-Aspartyl-tRNA(Asn). L-Asparaginyl-tRNA(Asn) + L-Glutamate + Orthophosphate + ADP <=> L-Aspartyl-tRNA(Asn) + L-Glutamine + ATP + H2O (R04212, EC 6.3.5.6). Catalysed by aspartyl-tRNA(Asn)/glutamyl-tRNA(Gln) amidotransferase subunit A: QRSL1 (120311520); aspartyl-tRNA(Asn)/glutamyl-tRNA(Gln) amidotransferase subunit B: GATB (120309314); aspartyl-tRNA(Asn)/glutamyl-tRNA(Gln) amidotransferase subunit C: GATC (120297903).
* L-Cysteine => L-Cysteinyl-tRNA(Cys). ATP + L-Cysteine + tRNA(Cys) <=> AMP + Diphosphate + L-Cysteinyl-tRNA(Cys) (R03650, EC 6.1.1.16). Catalysed by cysteinyl-tRNA synthetase: CARS2 (120300553), CARS1 (120311362).
* L-Glutamine => Glutaminyl-tRNA. ATP + L-Glutamine + tRNA(Gln) <=> AMP + Diphosphate + Glutaminyl-tRNA (R03652, EC 6.1.1.18). Catalysed by glutaminyl-tRNA synthetase: QARS1 (120300512).
* Glutaminyl-tRNA => L-Glutamyl-tRNA(Gln). Glutaminyl-tRNA + L-Glutamate + Orthophosphate + ADP <=> L-Glutamyl-tRNA(Gln) + L-Glutamine + ATP + H2O (R03905, EC 6.3.5.7). Catalysed by aspartyl-tRNA(Asn)/glutamyl-tRNA(Gln) amidotransferase subunit A: QRSL1; aspartyl-tRNA(Asn)/glutamyl-tRNA(Gln) amidotransferase subunit B: GATB; aspartyl-tRNA(Asn)/glutamyl-tRNA(Gln) amidotransferase subunit C: GATC.
* Glycine => Glycyl-tRNA(Gly). ATP + Glycine + tRNA(Gly) <=> AMP + Diphosphate + Glycyl-tRNA(Gly) (R03654, EC 6.1.1.14). Catalysed by glycyl-tRNA synthetase: GARS1 (120317699).
* L-Histidine => L-Histidyl-tRNA(His). ATP + L-Histidine + tRNA(His) <=> AMP + Diphosphate + L-Histidyl-tRNA(His) (R03655, EC 6.1.1.21). Catalysed by histidyl-tRNA synthetase: HARS1 (120300248), 120300263.
* L-Isoleucine => L-Isoleucyl-tRNA(Ile). ATP + L-Isoleucine + tRNA(Ile) <=> AMP + Diphosphate + L-Isoleucyl-tRNA(Ile) (R03656, EC 6.1.1.5). Catalysed by isoleucyl-tRNA synthetase: IARS2 (120307190), IARS1 (120310146).
* L-Leucine => L-Leucyl-tRNA. ATP + L-Leucine + tRNA(Leu) <=> AMP + Diphosphate + L-Leucyl-tRNA (R03657, EC 6.1.1.4). Catalysed by leucyl-tRNA synthetase: LARS2 (120304962), LARS1 (120311733).
* L-Lysine => L-Lysyl-tRNA. ATP + L-Lysine + tRNA(Lys) <=> AMP + Diphosphate + L-Lysyl-tRNA (R03658, EC 6.1.1.6). Catalysed by lysyl-tRNA synthetase, class II: KARS1 (120302513).
* L-Methionine => L-Methionyl-tRNA. ATP + L-Methionine + tRNA(Met) <=> AMP + Diphosphate + L-Methionyl-tRNA (R03659, EC 6.1.1.10). Catalysed by methionyl-tRNA synthetase: MARS2 (120302456), MARS1 (120319358).
* L-Methionyl-tRNA + 10-Formyltetrahydrofolate <=> Tetrahydrofolate + N-Formylmethionyl-tRNA (R03940, EC 2.1.2.9). Catalysed by methionyl-tRNA formyltransferase: MTFMT (120315106).
* L-Phenylalanine => L-Phenylalanyl-tRNA(Phe). ATP + L-Phenylalanine + tRNA(Phe) <=> AMP + Diphosphate + L-Phenylalanyl-tRNA(Phe) (R03660, EC 6.1.1.20). Catalysed by phenylalanyl-tRNA synthetase alpha chain: FARSA (120310779), FARS2 (120311344); phenylalanyl-tRNA synthetase beta chain: 120303063, 120307589.
* L-Proline => L-Prolyl-tRNA(Pro). ATP + L-Proline + tRNA(Pro) <=> AMP + Diphosphate + L-Prolyl-tRNA(Pro) (R03661, EC 6.1.1.15). Catalysed by prolyl-tRNA synthetase: PARS2 (120297389); bifunctional glutamyl/prolyl-tRNA synthetase: EPRS1 (120307188).
* L-Serine => L-Seryl-tRNA(Ser). ATP + L-Serine + tRNA(Ser) <=> AMP + Diphosphate + L-Seryl-tRNA(Ser) (R03662, EC 6.1.1.11). Catalysed by seryl-tRNA synthetase: SARS1 (120299000), SARS2 (120299848).
* L-Threonine => L-Threonyl-tRNA(Thr). ATP + L-Threonine + tRNA(Thr) <=> AMP + Diphosphate + L-Threonyl-tRNA(Thr) (R03663, EC 6.1.1.3). Catalysed by threonyl-tRNA synthetase: 120306598, TARS1 (120312383), 120316972.
* L-Tryptophan => L-Tryptophanyl-tRNA(Trp). ATP + L-Tryptophan + tRNA(Trp) <=> AMP + Diphosphate + L-Tryptophanyl-tRNA(Trp) (R03664, EC 6.1.1.2). Catalysed by tryptophanyl-tRNA synthetase: WARS2 (120306127), WARS1 (120306436).
* L-Valine => L-Valyl-tRNA(Val). ATP + L-Valine + tRNA(Val) <=> AMP + Diphosphate + L-Valyl-tRNA(Val) (R03665, EC 6.1.1.9). Catalysed by valyl-tRNA synthetase: VARS2 (120307295), VARS1 (120314253).
* L-Aspartate => L-Aspartyl-tRNA(Asp). tRNA(Asp) + L-Aspartate + ATP <=> L-Aspartyl-tRNA(Asp) + Diphosphate + AMP (R05577, EC 6.1.1.12). Catalysed by aspartyl-tRNA synthetase: DARS2 (120310502); aspartyl-tRNA synthetase: DARS1 (120307500).
* L-Glutamate => L-Glutamyl-tRNA(Glu). tRNA(Glu) + L-Glutamate + ATP <=> L-Glutamyl-tRNA(Glu) + Diphosphate + AMP (R05578, EC 6.1.1.17). Catalysed by glutamyl-tRNA synthetase: EARS2 (120310829); bifunctional glutamyl/prolyl-tRNA synthetase: EPRS1.
* L-Serine => L-Seryl-tRNA(Sec). ATP + L-Serine + tRNA(Sec) <=> AMP + Diphosphate + L-Seryl-tRNA(Sec) (R08218, EC 6.1.1.11). Catalysed by seryl-tRNA synthetase: SARS1, SARS2.
* L-Seryl-tRNA(Sec) => O-Phosphoseryl-tRNA(Sec). L-Seryl-tRNA(Sec) + ATP <=> O-Phosphoseryl-tRNA(Sec) + ADP (R08223, EC 2.7.1.164). Catalysed by O-phosphoseryl-tRNA(Sec) kinase: PSTK (120306188).
* O-Phosphoseryl-tRNA(Sec) => L-Selenocysteinyl-tRNA(Sec). O-Phosphoseryl-tRNA(Sec) + Selenophosphoric acid + H2O <=> L-Selenocysteinyl-tRNA(Sec) + 2 Orthophosphate (R08224, EC 2.9.1.2). Catalysed by O-phospho-L-seryl-tRNASec:L-selenocysteinyl-tRNA synthase: SEPSECS (120316206).

The pathway described above: Aminoacyl-tRNA biosynthesis - Crotalus tigris (Tiger rattlesnake)
KEGG pathway ctig00970
Class: Genetic Information Processing > Translation
